L-proline biosynthesis in Clostridium chauvoei JF4335

Class: Amino-acid biosynthesis. Proteins placed by automatic annotation (unreviewed entries).

Sub-pathway: L-glutamate 5-semialdehyde from L-glutamate
Step 1 of 2: glutamate 5-kinase (EC 2.7.2.11). Genes: proB (CCH01_00540, S6F290)
  L-glutamate + ATP = L-glutamyl 5-phosphate + ADP [RHEA:14877]
Step 2 of 2: glutamate-5-semialdehyde dehydrogenase (EC 1.2.1.41). Genes: proA (CCH01_00550, S6ENI1)
  L-glutamate 5-semialdehyde + phosphate + NADP(+) = L-glutamyl 5-phosphate + NADPH + H(+) [RHEA:19541]

Sub-pathway: L-proline from L-glutamate 5-semialdehyde
Step 1 of 1: pyrroline-5-carboxylate reductase (EC 1.5.1.2). Genes: proC (CCH01_27120, S6F2S3)
  L-proline + NAD(+) = (S)-1-pyrroline-5-carboxylate + NADH + 2 H(+) [RHEA:14105]
  L-proline + NADP(+) = (S)-1-pyrroline-5-carboxylate + NADPH + 2 H(+) [RHEA:14109]
